A KEGG organism pathway
Organism: Rhizophagus irregularis (Eukaryotes > Fungi > Fungi incertae sedis > Mucoromycota)
Projected from a reference pathway through KEGG orthologs, so not all of it need apply to this organism.

[Genes]
* OCT59_010891: uncharacterized protein [K03124]
* OCT59_015030: uncharacterized protein [K03128]
* OCT59_009177: uncharacterized protein [K03130]
* OCT59_006479: uncharacterized protein [K03131]
* OCT59_016335: uncharacterized protein [K03132]
* OCT59_021920: uncharacterized protein [K03134]
* OCT59_020639: uncharacterized protein [K03136]
* OCT59_028942: uncharacterized protein [K03140]
* OCT59_008264: uncharacterized protein [K10842]
* OCT59_011027: DNA-dependent ATPase of the nucleotide excision repair factor 4 complex [K10844; EC 5.6.2.3]
* OCT59_004029: uncharacterized protein [K23358; EC 2.3.1.48]

This pathway is Basal transcription factors - Rhizophagus irregularis.
KEGG pathway rie03022
Class: Genetic Information Processing > Transcription
